EMBL GEMs Cryobacterium psychrotolerans CGMCC 1 5382: Aromatic Compounds Degradation, B Ketoadipate pathway
Organism: Cryobacterium psychrotolerans CGMCC 1 5382
6 reactions and 1 gene.
The model file names no subsystems; reactions are grouped by the subsystem or pathway that their identifiers have in BiGG, VMH, KEGG or MetaCyc, so a group may be only a fragment of its pathway.

1. 4 hydroxybenzoate NADPHoxygen oxidoreductase  3 hydroxylating (4HBHYOX), EC 1.14.13.33
   4-Hydroxybenzoate + H+ + NADPH + O2 -> H2O + NADP+ + 3,4-Dihydroxybenzoate  (cytosol)

2. Protocatechuate 3 4 dioxygenase (PCADYOX), EC 1.13.11.3
   O2 + 3,4-Dihydroxybenzoate -> 2 H+ + Cis,cis-Butadiene-1,2,4-tricarboxylate  (cytosol)

3. MUCCY kt (MUCCY_kt), EC 5.5.1.2
   H+ + Cis,cis-Butadiene-1,2,4-tricarboxylate -> 4-Carboxymuconolactone  (cytosol)

4. 4CMLCL kt (4CMLCL_kt), EC 4.1.1.44
   H+ + 4-Carboxymuconolactone -> CO2 + 5-Oxo-4,5-dihydrofuran-2-acetate  (cytosol)

5. 3-oxoadipate enol-lactone hydrolase (OXOAEL), EC 3.1.1.24
   H2O + 5-Oxo-4,5-dihydrofuran-2-acetate -> H+ + 3-Oxoadipate  (cytosol)
   Genes: WP_092324010.1

6. 3-oxoadipate CoA-transferase (3OADPCOAT), EC 2.8.3.6
   Succinyl-CoA + 3-Oxoadipate -> 3-Oxoadipyl-CoA + Succinate  (cytosol)